# Cellular respiration > tricarboxylic acid cycle > succinyl-CoA ligase heterodimer > subunit alpha

Organism: Chara braunii
Source: MapMan bin assignment (PLAZA 5.0)

Genes assigned to this bin (1):
- CBR_g3058

Identifier: 2.3.5.1
Parent bin: Cellular respiration > tricarboxylic acid cycle > succinyl-CoA ligase heterodimer
